# mRNA surveillance pathway - Megalobrama amblycephala (Wuchang bream)
KEGG pathway mamb03015
Organism: Megalobrama amblycephala (Wuchang bream) (Eukaryotes > Animals > Fishes > Cypriniformes)
Projected from a reference pathway through KEGG orthologs, so not all of it need apply to this organism.
Class: Genetic Information Processing > Translation

The mRNA surveillance pathway is a quality control mechanism that detects and degrades abnormal mRNAs. These pathways include nonsense-mediated mRNA decay (NMD), nonstop mRNA decay (NSD), and no-go decay (NGD). NMD is a mechanism that eliminates mRNAs containing premature translation-termination codons (PTCs). In vertebrates, PTCs trigger efficient NMD when located upstream of an exon junction complex (EJC). Upf3, together with Upf1 and Upf2, may signal the presence of the PTC to the 5'end of the transcript, resulting in decapping and rapid exonucleolytic digestion of the mRNA. In the NSD pathway, which targets mRNAs lacking termination codons, the ribosome is believed to translate through the 3' untranslated region and stall at the end of the poly(A) tail. NSD involves an eRF3-like protein, Ski7p, which is hypothesized to bind the empty A site of the ribosome and recruit the exosome to degrade the mRNA from the 3' end. NGD targets mRNAs with stalls in translation elongation for endonucleolytic cleavage in a process involving the Dom34 and Hbs1 proteins.

Interactions and regulation (reference wiring, genes placed by orthology)
- ncbp1 binds ncbp2 and upf1.
- nudt21 binds cpsf6.
- clp1 binds pcf11.
- The complex of fip1l1b/fip1l1a + cpsf3 + cpsf2 + cpsf1 + cpsf4 binds the complex of wdr33 + wdr82 + ppp1cab group (ppp1cab, ppp1cc, ppp1cb, ppp1caa, 125265892 [PPP1C], 125278904 [PPP1C]) + ssu72.
- nxf1b/nxf1a binds nxt2.
- sympk binds the complex of cstf1 + cstf2 + cstf3.
- msi2b group (msi2b, dazap1, msi2a, msi1b, 125266920 [MSI]) binds pabpc1a group (pabpc1a, pabpc4, pabpc1b, 125243479 [PABPC], 125269715 [PABPC]).
- etf1b/etf1a binds the complex of upf1 + upf2 + upf3b/upf3a.
- The complex of upf1 + upf2 + upf3b/upf3a binds gspt1/gspt1l.
- gspt1/gspt1l binds pabpc1a group.
- smg1 binds ppp2cab group (ppp2cab, ppp2cb, ppp2caa, ppp2r1bb, ppp2r1ba, ppp2r2bb, ppp2r2d, ppp2r2ab, ppp2r2cb, ppp2r2ba, ppp2r2ca, ppp2r2aa, ppp2r3a, ppp2r3c, ppp2r3b, ppp2r5b, ppp2r5ca, ppp2r5eb, ppp2r5ea, ppp2r5cb, ppp2r5a) and smg7.
- smg1 activates upf1 by phosphorylation and binding.
- smg7 binds smg5 and upf1.
- smg5 binds upf1.
- ppp2cab group binds smg5 and smg6.
- smg6 binds upf1.
- hbs1l binds pelo.

Genes
- rnmt (125275199): mRNA cap guanine-N7 methyltransferase [K00565; EC 2.1.1.56]
- etf1b (125259484): peptide chain release factor subunit 1 [K03265]
- etf1a (125275629): peptide chain release factor subunit 1 [K03265]
- gspt1 (125255123): peptide chain release factor subunit 3 [K03267]
- gspt1l (125271778): peptide chain release factor subunit 3 [K03267]
- ppp2r1bb (125248530): serine/threonine-protein phosphatase 2A 65 kDa regulatory subunit A beta isoform [K03456]
- ppp2r1ba (125267946): protein phosphatase 2, regulatory subunit A, beta a [K03456]
- ppp2r2bb (125252128): protein phosphatase 2, regulatory subunit B, beta b isoform X1 [K04354]
- ppp2r2d (125255027): serine/threonine-protein phosphatase 2A 55 kDa regulatory subunit B delta isoform [K04354]
- ppp2r2ab (125257040): serine/threonine-protein phosphatase 2A 55 kDa regulatory subunit B alpha isoform [K04354]
- ppp2r2cb (125258924): serine/threonine-protein phosphatase 2A 55 kDa regulatory subunit B beta isoform [K04354]
- ppp2r2ba (125258929): serine/threonine-protein phosphatase 2A 55 kDa regulatory subunit B beta isoform isoform X1 [K04354]
- ppp2r2ca (125272502): protein phosphatase 2, regulatory subunit B, gamma a isoform X1 [K04354]
- ppp2r2aa (125280382): serine/threonine-protein phosphatase 2A 55 kDa regulatory subunit B alpha isoform [K04354]
- ppp2cab (125253086): serine/threonine-protein phosphatase 2A catalytic subunit alpha isoform [K04382; EC 3.1.3.16]
- ppp2cb (125256296): serine/threonine-protein phosphatase 2A catalytic subunit beta isoform [K04382; EC 3.1.3.16]
- ppp2caa (125258755): protein phosphatase 2 catalytic subunit alpha a [K04382; EC 3.1.3.16]
- sympk (125267722): symplekin [K06100]
- ppp1cab (125254963): LOW QUALITY PROTEIN: protein phosphatase 1, catalytic subunit, alpha isozyme b [K06269; EC 3.1.3.16]
- 125265892: serine/threonine-protein phosphatase PP1-beta catalytic subunit [K06269; EC 3.1.3.16]
- ppp1cc (125266218): serine/threonine-protein phosphatase PP1-gamma catalytic subunit A [K06269; EC 3.1.3.16]
- ppp1cb (125268817): serine/threonine-protein phosphatase PP1-beta catalytic subunit [K06269; EC 3.1.3.16]
- ppp1caa (125276563): protein phosphatase 1, catalytic subunit, alpha isozyme a [K06269; EC 3.1.3.16]
- 125278904: serine/threonine-protein phosphatase PP1-beta catalytic subunit-like [K06269; EC 3.1.3.16]
- pelo (125254962): protein pelota [K06965]
- smg1 (125276695): LOW QUALITY PROTEIN: serine/threonine-protein kinase SMG1 [K08873; EC 2.7.11.1]
- smg6 (125262719): protein SMG6 [K11124; EC 3.1.-.-]
- smg5 (125243116): protein SMG5 [K11125]
- ppp2r3a (125250776): serine/threonine-protein phosphatase 2A regulatory subunit B'' subunit alpha isoform X1 [K11583]
- ppp2r3c (125268573): serine/threonine-protein phosphatase 2A regulatory subunit B'' subunit gamma [K11583]
- ppp2r3b (125270150): serine/threonine-protein phosphatase 2A regulatory subunit B'' subunit beta isoform X1 [K11583]
- ppp2r5b (125264571): serine/threonine-protein phosphatase 2A 56 kDa regulatory subunit beta isoform [K11584]
- ppp2r5ca (125269203): serine/threonine-protein phosphatase 2A 56 kDa regulatory subunit gamma isoform isoform X1 [K11584]
- ppp2r5eb (125277321): protein phosphatase 2, regulatory subunit B', epsilon isoform X1 [K11584]
- ppp2r5ea (125277759): protein phosphatase 2, regulatory subunit B', epsilon [K11584]
- ppp2r5cb (125278606): protein phosphatase 2, regulatory subunit B', gamma b isoform X1 [K11584]
- ppp2r5a (125278981): serine/threonine-protein phosphatase 2A 56 kDa regulatory subunit alpha isoform [K11584]
- ddx39b (125274753): DEAD (Asp-Glu-Ala-Asp) box polypeptide 39B [K12812; EC 5.6.2.7]
- acin1a (125250962): apoptotic chromatin condensation inducer in the nucleus [K12875]
- acin1b (125264487): apoptotic chromatin condensation inducer in the nucleus [K12875]
- rbm8a (125243882): RNA-binding protein 8A [K12876]
- magoh (125279355): protein mago nashi [K12877]
- alyref (125264768): THO complex subunit 4 [K12881]
- ncbp1 (125258886): nuclear cap-binding protein subunit 1 [K12882]
- ncbp2 (125258964): nuclear cap-binding protein subunit 2 [K12883]
- eif4a3 (125256676): eukaryotic initiation factor 4A-III [K13025; EC 5.6.2.7]
- taf15 (125248486): RNA-binding protein FUS [K13098]
- fus (125277573): RNA-binding protein FUS [K13098]
- pnn (125268568): pinin [K13114]
- pabpc1a (125243140): polyadenylate-binding protein [K13126]
- 125243479: polyadenylate-binding protein [K13126]
- pabpc4 (125268676): polyadenylate-binding protein [K13126]
- 125269715: polyadenylate-binding protein [K13126]
- pabpc1b (125275183): polyadenylate-binding protein [K13126]
- srrm1 (125268804): serine/arginine repetitive matrix protein 1 [K13171]
- rngtt (125277738): mRNA-capping enzyme isoform X1 [K13917; EC 2.7.7.50, 3.6.1.74]
- nxf1b (125253316): nuclear RNA export factor 1 [K14284]
- nxf1a (125275664): nuclear RNA export factor 1 isoform X1 [K14284]
- nxt2 (125258674): NTF2-related export protein 2 isoform X1 [K14285]
- pym1 (125279798): partner of Y14 and mago [K14294]
- casc3 (125272951): protein CASC3 [K14323]
- sap18 (125270532): histone deacetylase complex subunit SAP18 [K14324]
- rnps1 (125259611): RNA-binding protein with serine-rich domain 1 [K14325]
- upf1 (125250043): regulator of nonsense transcripts 1 isoform X1 [K14326; EC 5.6.2.5, 5.6.2.3]
- upf2 (125244697): regulator of nonsense transcripts 2 [K14327]
- upf3b (125258892): regulator of nonsense transcripts 3 [K14328]
- upf3a (125270164): regulator of nonsense transcripts 3 [K14328]
- papolg (125276937): poly(A) polymerase gamma isoform X1 [K14376; EC 2.7.7.19]
- papola (125277794): poly(A) polymerase alpha isoform X1 [K14376; EC 2.7.7.19]
- pabpn1 (125257549): polyadenylate-binding protein 2 [K14396]
- pabpn1l (125265852): polyadenylate-binding protein 2 [K14396]
- nudt21 (125254107): cleavage and polyadenylation specificity factor subunit 5 [K14397]
- cpsf6 (125244624): cleavage and polyadenylation specificity factor subunit 6/7 [K14398]
- clp1 (125258853): polyribonucleotide 5'-hydroxyl-kinase Clp1 [K14399; EC 2.7.1.78]
- pcf11 (125253468): pre-mRNA cleavage complex 2 protein Pcf11 [K14400]
- cpsf1 (125275175): cleavage and polyadenylation specificity factor subunit 1 [K14401]
- cpsf2 (125278710): cleavage and polyadenylation specificity factor subunit 2 [K14402]
- cpsf3 (125277829): cleavage and polyadenylation specificity factor subunit 3 [K14403; EC 3.1.27.-]
- cpsf4 (125269430): cleavage and polyadenylation specificity factor subunit 4 [K14404]
- fip1l1b (125272505): pre-mRNA 3'-end-processing factor FIP1 [K14405]
- fip1l1a (125278001): pre-mRNA 3'-end-processing factor FIP1 [K14405]
- cstf1 (125256372): cleavage stimulation factor subunit 1 [K14406]
- cstf2 (125259120): cleavage stimulation factor subunit 2 [K14407]
- cstf3 (125254077): cleavage stimulation factor subunit 3 [K14408]
- smg7 (125250065): protein SMG7 [K14409]
- msi2b (125249598): RNA-binding protein Musashi [K14411]
- dazap1 (125256322): RNA-binding protein Musashi [K14411]
- msi2a (125262244): RNA-binding protein Musashi [K14411]
- 125266920: RNA-binding protein Musashi [K14411]
- msi1b (125280054): RNA-binding protein Musashi [K14411]
- hbs1l (125260771): elongation factor 1 alpha-like protein [K14416]
- wdr82 (125273819): WD repeat-containing protein 82 [K14962]
- wdr33 (125271672): polyadenylation factor subunit 2 [K15542]
- ssu72 (125263024): RNA polymerase II subunit A C-terminal domain phosphatase SSU72 [K15544; EC 3.1.3.16]
- ddx19b (125256454): LOW QUALITY PROTEIN: ATP-dependent RNA helicase DDX19B [K18655; EC 5.6.2.7]
- ddx19a (125259931): ATP-dependent RNA helicase DDX19A isoform X1 [K18655; EC 5.6.2.7]
- gle1 (125279345): nucleoporin GLE1 [K18723]
- tardbpa (125260089): TAR DNA-binding protein 43 [K23600]
- tardbpb (125273481): TAR DNA-binding protein 43 [K23600]
